MapMan bin: RNA biosynthesis > RNA polymerase II-dependent transcription > transcription elongation > PAF1C transcription initiation and elongation complex > component VIP6/CTR9
Species: Glycine max
Database: MapMan bin assignment (PLAZA 5.0)
Identifier: 15.3.5.1.4
Parent bin: RNA biosynthesis > RNA polymerase II-dependent transcription > transcription elongation > PAF1C transcription initiation and elongation complex

Genes assigned to this bin (2):
- LOC100804954 (protein CTR9 homolog)
- LOC100794371 (protein CTR9 homolog)
